One subsystem of AGORA2 Enterococcus faecalis ERR2221251, a genome-scale metabolic model of Enterococcus faecalis ERR2221251, version 2.01: 4 reactions and 4 genes.

- Adenine + 5-Phospho-alpha-D-ribose 1-diphosphate => AMP + Diphosphate in the cytosol. Adenine Phosphoribosyltransferase (EC 2.4.2.7, 2.4.2.8), encoded by ERR2221251.contigs.RAST.CDS.1009.
- Guanine + 5-Phospho-alpha-D-ribose 1-diphosphate => GMP + Diphosphate in the cytosol. Guanine Phosphoribosyltransferase (EC 2.4.2.22, 2.4.2.7, 2.4.2.8), encoded by ERR2221251.contigs.RAST.CDS.534.
- Hypoxanthine + 5-Phospho-alpha-D-ribose 1-diphosphate => IMP + Diphosphate in the cytosol. Hypoxanthine Phosphoribosyltransferase (Hypoxanthine) (EC 2.4.2.8), encoded by ERR2221251.contigs.RAST.CDS.534.
- 5-Phospho-alpha-D-ribose 1-diphosphate + uracil => Diphosphate + UMP in the cytosol. uracil phosphoribosyltransferase (EC 2.4.2.9), encoded by (ERR2221251.contigs.RAST.CDS.977 or ERR2221251.contigs.RAST.CDS.2173) and ERR2221251.contigs.RAST.CDS.977.

Subsystem: Nucleotide salvage pathway